Prephenate biosynthesis in Methylophilus rhizosphaerae

Class: Metabolic intermediate biosynthesis. Proteins placed by automatic annotation (unreviewed entries).

Sub-pathway: prephenate from chorismate
Step 1 of 1: chorismate mutase (EC 5.4.99.5); prephenate dehydratase (EC 4.2.1.51). Genes: SAMN05192566_0055 (A0A1G8Z540)
  chorismate = prephenate [RHEA:13897]
  prephenate + H(+) = 3-phenylpyruvate + CO2 + H2O [RHEA:21648]
